A KEGG organism pathway
Organism: Corynebacterium ramonii FRC0011 (Prokaryotes > Bacteria > Actinomycetota > Corynebacterium)
Derived from the reference map by orthology, which does not show that the pathway is active here.

## Reaction sequence 1
(1) Starch => D-Glucose 1-phosphate. Starch + Orthophosphate <=> Amylose + D-Glucose 1-phosphate (R02111, EC 2.4.1.1). Catalysed by glycogen phosphorylase: glgP (CulFRC11_1437); 4-alpha-glucanotransferase: malQ (CulFRC11_1611); pullulanase: pulA (CulFRC11_0751).
(2) D-Glucose 1-phosphate <=> D-Glucose 6-phosphate (R08639, EC 5.4.2.2). Catalysed by phosphoglucomutase: pgm (CulFRC11_1767).

## Reaction sequence 2 (genes listed for only part of it)
(1) D-Glucose 1-phosphate => ADP-glucose. ATP + D-Glucose 1-phosphate <=> Diphosphate + ADP-glucose (R00948, EC 2.7.7.27). Catalysed by glucose-1-phosphate adenylyltransferase: glgC (CulFRC11_0842).
(2) ADP-glucose => Amylose. Reaction R02421. No gene is listed for this step.
(3) Amylose <=> Starch (R02110, EC 2.4.1.18). Catalysed by 1,4-alpha-glucan branching enzyme: glgB (CulFRC11_0912).
(4) Starch => Maltodextrin. Starch + n H2O <=> (n+1) Maltodextrin (R11261, EC 3.2.1.68). Catalysed by isoamylase: glgX (CulFRC11_1457).
(5) Maltodextrin <=> 1-alpha-D-[(1->4)-alpha-D-Glucosyl](n-1)-alpha-D-glucopyranoside. Reaction R01824. No gene is listed for this step.
(6) 1-alpha-D-[(1->4)-alpha-D-Glucosyl](n-1)-alpha-D-glucopyranoside => alpha,alpha-Trehalose. Reaction R11256. No gene is listed for this step.

## Further reactions
* D-Glucose 1-phosphate => UDP-glucose. UTP + D-Glucose 1-phosphate <=> Diphosphate + UDP-glucose (R00289, EC 2.7.7.9). Catalysed by UTP--glucose-1-phosphate uridylyltransferase: galU (CulFRC11_0715).
* D-Glucose => D-Glucose 6-phosphate. ATP + D-Glucose <=> ADP + D-Glucose 6-phosphate (R00299, EC 2.7.1.2). Catalysed by glucokinase: nanK (CulFRC11_2164), glk (CulFRC11_1507).
* D-Glucose 6-phosphate <=> D-Fructose 6-phosphate (R00771, EC 5.3.1.9). Catalysed by glucose-6-phosphate isomerase: pgi (CulFRC11_0687).
* UDP-glucose + D-Glucose 6-phosphate => alpha,alpha'-Trehalose 6-phosphate. UDP-glucose + alpha-D-Glucose 6-phosphate <=> UDP + alpha,alpha'-Trehalose 6-phosphate (R02737, EC 2.4.1.15). Catalysed by trehalose 6-phosphate synthase: otsA (CulFRC11_1842).
* alpha,alpha'-Trehalose 6-phosphate => alpha,alpha-Trehalose. alpha,alpha'-Trehalose 6-phosphate + H2O <=> alpha,alpha-Trehalose + Orthophosphate (R02778, EC 3.1.3.12). Catalysed by trehalose 6-phosphate phosphatase: otsB (CulFRC11_1844).
* alpha,alpha-Trehalose => alpha,alpha'-Trehalose 6-phosphate. alpha,alpha-Trehalose + Protein N(pi)-phospho-L-histidine <=> alpha,alpha'-Trehalose 6-phosphate + Protein histidine (R02780, EC 2.7.1.201). Catalysed by sugar PTS system EIIA component: nagE2 (CulFRC11_0172).
* D-Glucose 1-phosphate + ADP-glucose => alpha-Maltose 1-phosphate. ADP-glucose + D-Glucose 1-phosphate <=> ADP + alpha-Maltose 1-phosphate (R11530, EC 2.4.1.342). Catalysed by alpha-maltose-1-phosphate synthase: glgA (CulFRC11_0841).
* alpha-Maltose 1-phosphate => Amylose. alpha-Maltose 1-phosphate + Amylose(n) <=> Orthophosphate + Amylose(n+2) (R09994, EC 2.4.99.16). Catalysed by starch synthase (maltosyl-transferring): glgE (CulFRC11_0913).
* Starch <=> Dextrin + Maltose (R02112, EC 3.2.1.1). Catalysed by alpha-amylase: CulFRC11_0095.
* Maltose => D-Glucose. Maltose + H2O <=> 2 D-Glucose (R00028, EC 3.2.1.20). Catalysed by alpha-glucosidase: malL (CulFRC11_0066).
* Maltose => Maltose 6'-phosphate. Protein N(pi)-phospho-L-histidine + Maltose <=> Protein histidine + Maltose 6'-phosphate (R04111, EC 2.7.1.208). Catalysed by sugar PTS system EIIA component: nagE2.
* Maltose => D-Glucose + Amylose. Amylose + n D-Glucose <=> n Maltose (R05196, EC 2.4.1.25). Catalysed by 4-alpha-glucanotransferase: malQ.
* Maltodextrin => Maltose. Maltodextrin + H2O <=> Maltose (R11262, EC 3.2.1.1). Catalysed by alpha-amylase: CulFRC11_0095.
* Sucrose => D-Glucose + D-Fructose. Sucrose + H2O <=> D-Fructose + D-Glucose (R00801, EC 3.2.1.20, 3.2.1.26). Catalysed by alpha-glucosidase: malL; beta-fructofuranosidase: scrB (CulFRC11_0839).
* Sucrose 6-phosphate => D-Fructose + D-Glucose 6-phosphate. Sucrose 6-phosphate + H2O <=> D-Fructose + D-Glucose 6-phosphate (R03921, EC 3.2.1.26). Catalysed by beta-fructofuranosidase: scrB.

## Compounds on the reference map, across all species
UDP-glucose; D-Glucose; D-Fructose 6-phosphate; Sucrose; D-Glucose 6-phosphate; D-Fructose; D-Glucose 1-phosphate; Cellobiose; Maltose; Isomaltose; Starch; Dextran; GDP-glucose; ADP-glucose; CDP-glucose; beta-D-Glucose 1-phosphate; alpha,alpha'-Trehalose 6-phosphate; Amylose; Dextrin; Cellulose; beta-D-Glucoside; 1,3-beta-D-Glucan; Cyclomaltodextrin; alpha,alpha-Trehalose; alpha-D-Glucose 1,6-bisphosphate; Levanbiose; Cellodextrin; Maltodextrin; Sucrose 6'-phosphate; Maltose 6'-phosphate; (2,1-beta-D-Fructosyl)n; 6-Phospho-beta-D-glucosyl-(1,4)-D-glucose; 3-Ketosucrose; Levan; 1-alpha-D-[(1->4)-alpha-D-Glucosyl](n-1)-alpha-D-glucopyranoside; Sucrose 6-phosphate; alpha-Maltose 1-phosphate

This pathway is Starch and sucrose metabolism - Corynebacterium ramonii FRC0011.
KEGG pathway cus00500
Class: Metabolism > Carbohydrate metabolism

## Modules complete in this genome
* Glycogen degradation, glycogen => glucose-6P (M00855)

## Related pathways
* Glycolysis / Gluconeogenesis; Mycolic acid biosynthesis; Amino sugar and nucleotide sugar metabolism
